Organism: Spirodela polyrhiza
Source: MapMan bin assignment (MapMan store resource 545)

Hexose transporter (2):
spipo19g0033900, spipo26g0003600

Hexose transporter (2):
spipo5g0070900, spipo22g0039100

Inositol transporter (3):
spipo32g0011100, spipo7g0052500, spipo1g0009100

Monosaccharide transporter (1):
spipo11g0047400

Monosaccharide transporter (1):
spipo18g0038300

Monosaccharide transporter (7):
spipo26g0000700, spipo20g0025500, spipo2g0072600, spipo20g0025400, spipo2g0073000, spipo7g0002800, spipo28g0009800

Polyol/monosaccharide transporter (3):
spipo1g0039400, spipo2g0101900, spipo2g0102000

MapMan bin: Solute transport > carrier-mediated transport > MFS superfamily > SP family
Identifier: 24.2.2.1
Parent bin: Solute transport > carrier-mediated transport > MFS superfamily
Child terms with annotated genes: Solute transport > carrier-mediated transport > MFS superfamily > SP family > hexose transporter (SGB/GlcT) (2); Solute transport > carrier-mediated transport > MFS superfamily > SP family > hexose transporter (VGT) (2); Solute transport > carrier-mediated transport > MFS superfamily > SP family > inositol transporter (INT) (3); Solute transport > carrier-mediated transport > MFS superfamily > SP family > monosaccharide transporter (AZT) (1); Solute transport > carrier-mediated transport > MFS superfamily > SP family > monosaccharide transporter (ERD6) (1); Solute transport > carrier-mediated transport > MFS superfamily > SP family > monosaccharide transporter (STP) (7); Solute transport > carrier-mediated transport > MFS superfamily > SP family > polyol/monosaccharide transporter (PLT) (3)
